ANKZF1: predicted functional interactions
Reactome functional interaction network. Organism: Homo sapiens.

- ANKZF1 has a predicted functional interaction (classifier score) with PSMC6 (0.89), VCP (0.96).